Butanoate metabolism - Photobacterium piscicola
KEGG pathway ppil00650
Organism: Photobacterium piscicola (Prokaryotes > Bacteria > other Gammaproteobacteria > Photobacterium)
The steps and any description are KEGG's general ones. This genome's genes are matched to them by orthology.
Only part of this genome's gene assignments is listed here.
Class: Metabolism > Carbohydrate metabolism

Reactions:
* Succinate <=> Fumarate. Quinone + Succinate <=> Hydroquinone + Fumarate (R02164, EC 1.3.5.1). Catalysed by succinate dehydrogenase flavoprotein subunit: sdhA (ACJZU6_11625); succinate dehydrogenase cytochrome b subunit: sdhC (ACJZU6_11635); succinate dehydrogenase membrane anchor subunit: sdhD (ACJZU6_11630); succinate dehydrogenase flavoprotein subunit: frdA (ACJZU6_00425); succinate dehydrogenase iron-sulfur subunit: ACJZU6_00430; succinate dehydrogenase subunit C: frdC (ACJZU6_00435); succinate dehydrogenase subunit D: frdD (ACJZU6_00440).
* Pyruvate => Acetyl-CoA. Acetyl-CoA + Formate <=> CoA + Pyruvate (R00212, EC 2.3.1.54). Catalysed by formate C-acetyltransferase: pflB (ACJZU6_05635), pflB (ACJZU6_19445).
* Pyruvate => (S)-2-Acetolactate. (S)-2-Acetolactate + CO2 <=> 2 Pyruvate (R00226, EC 2.2.1.6). Catalysed by acetolactate synthase I/III small subunit: ilvN (ACJZU6_14350); acetolactate synthase II small subunit: ilvM (ACJZU6_01555).
* (S)-2-Acetolactate => (R)-Acetoin. (S)-2-Acetolactate <=> (R)-Acetoin + CO2 (R02948, EC 4.1.1.5). Catalysed by acetolactate decarboxylase: budA (ACJZU6_07565).
* Butanal => Butanoyl-CoA. Butanal + CoA + NAD+ <=> Butanoyl-CoA + NADH + H+ (R01172, EC 1.2.1.10). Catalysed by acetaldehyde dehydrogenase / alcohol dehydrogenase: adhE (ACJZU6_11385).
* Crotonoyl-CoA => Butanoyl-CoA. Butanoyl-CoA + NAD+ <=> Crotonoyl-CoA + NADH + H+ (R01171, EC 1.3.1.44). Catalysed by enoyl-[acyl-carrier protein] reductase / trans-2-enoyl-CoA reductase (NAD+): fabV (ACJZU6_10810).
* Crotonoyl-CoA <=> (S)-3-Hydroxybutanoyl-CoA. (S)-3-Hydroxybutanoyl-CoA <=> Crotonoyl-CoA + H2O (R03026, EC 4.2.1.17). Catalysed by 3-hydroxyacyl-CoA dehydrogenase / enoyl-CoA hydratase / 3-hydroxybutyryl-CoA epimerase: fadJ (ACJZU6_12000); 3-hydroxyacyl-CoA dehydrogenase / enoyl-CoA hydratase / 3-hydroxybutyryl-CoA epimerase / enoyl-CoA isomerase: fadB (ACJZU6_01795).
* (S)-3-Hydroxybutanoyl-CoA <=> Acetoacetyl-CoA. (S)-3-Hydroxybutanoyl-CoA + NAD+ <=> Acetoacetyl-CoA + NADH + H+ (R01975, EC 1.1.1.35). Catalysed by 3-hydroxyacyl-CoA dehydrogenase / enoyl-CoA hydratase / 3-hydroxybutyryl-CoA epimerase: fadJ; 3-hydroxyacyl-CoA dehydrogenase / enoyl-CoA hydratase / 3-hydroxybutyryl-CoA epimerase / enoyl-CoA isomerase: fadB.
* (S)-3-Hydroxybutanoyl-CoA <=> (R)-3-Hydroxybutanoyl-CoA (R03276, EC 5.1.2.3). Catalysed by 3-hydroxyacyl-CoA dehydrogenase / enoyl-CoA hydratase / 3-hydroxybutyryl-CoA epimerase: fadJ; 3-hydroxyacyl-CoA dehydrogenase / enoyl-CoA hydratase / 3-hydroxybutyryl-CoA epimerase / enoyl-CoA isomerase: fadB.
